# Bordetella genomosp. 9 AU14267

Carbohydrate-active enzymes of this genome, by CAZy family (locus or protein name [GenBank protein]).
Taxonomy ID: 1416803
Lineage: cellular organisms; Bacteria; Pseudomonadati; Pseudomonadota; Betaproteobacteria; Burkholderiales; Alcaligenaceae; Bordetella
Glycoside Hydrolases (GH) in 32 proteins; GlycosylTransferases (GT) in 48 proteins; Polysaccharide Lyases (PL) in 1 proteins; Carbohydrate Esterases (CE) in 1 proteins; Carbohydrate-Binding Modules (CBM) in 7 proteins

GH1 (1): CAL14_10820 [ARP90724.1]
GH3 (2): CAL14_13860 [ARP91238.1]; CAL14_13740 [ARP92724.1]
GH13 (2): CAL14_09230 [ARP90449.1]; CAL14_09255 [ARP90454.1]
GH15 (1): CAL14_19000 [ARP92114.1]
GH23 (3): CAL14_16715 [ARP91729.1]; CAL14_03700 [ARP89505.1]; CAL14_19390 [ARP92179.1]
GH23+CBM50+CBM50 (1): CAL14_17370 [ARP91836.1]
GH24 (2): CAL14_08590 [ARP90339.1]; CAL14_05640 [ARP89835.1]
GH31 (1): CAL14_04345 [ARP89608.1]
GH73 (1): CAL14_12040 [ARP90931.1]
GH77 (1): CAL14_09235 [ARP90450.1]
GH102 (1): CAL14_18950 [ARP92856.1]
GH103 (2): CAL14_06550 [ARP89991.1]; CAL14_12505 [ARP91009.1]
GH133 (1): CAL14_13775 [ARP91222.1]
GH176 (1): CAL14_07375 [ARP90133.1]
GH186 (2): CAL14_05220 (MdoD) [ARP89760.1]; CAL14_18920 (MdoG) [ARP92855.1]
GHnc (4): CAL14_13770 [ARP91221.1]; CAL14_05985 [ARP89897.1]; CAL14_09660 [ARP90526.1]; CAL14_01070 [ARP89060.1]
GHnc+GH13 (1): CAL14_09260 [ARP90455.1]
GT1 (1): CAL14_08970 [ARP90404.1]
GT2 (11): CAL14_12735 [ARP91048.1]; CAL14_07305 [ARP90121.1]; CAL14_17250 [ARP91816.1]; CAL14_14835 [ARP91406.1]; CAL14_03630 [ARP89492.1]; CAL14_14850 [ARP91409.1]; CAL14_03655 [ARP89497.1]; CAL14_11310 [ARP90800.1]; CAL14_19780 [ARP92249.1]; CAL14_19750 [ARP92243.1]; CAL14_18925 [ARP92100.1]
GT2+GT2 (1): CAL14_19755 [ARP92244.1]
GT4 (11): CAL14_19435 [ARP92188.1]; CAL14_07370 [ARP90132.1]; CAL14_00735 [ARP89001.1]; CAL14_07295 [ARP90119.1]; CAL14_10815 [ARP90723.1]; CAL14_04610 [ARP89656.1]; CAL14_14860 [ARP92754.1]; CAL14_14845 [ARP91408.1]; CAL14_03680 [ARP89501.1]; CAL14_07310 [ARP90122.1]; CAL14_03645 [ARP89495.1]
GT4+GT4 (1): CAL14_19725 [ARP92238.1]
GT5 (1): CAL14_09265 [ARP90456.1]
GT9 (6): CAL14_03665 [ARP89498.1]; CAL14_07395 [ARP90137.1]; CAL14_03285 [ARP89433.1]; CAL14_03280 [ARP89432.1]; CAL14_03650 [ARP89496.1]; CAL14_19660 [ARP92225.1]
GT19 (1): CAL14_11780 [ARP90882.1]
GT20 (1): CAL14_13785 [ARP91224.1]
GT28 (1): CAL14_04215 [ARP89584.1]
GT30 (1): CAL14_19655 [ARP92224.1]
GT35 (1): CAL14_01320 [ARP89103.1]
GT51 (3): CAL14_20080 [ARP92298.1]; CAL14_12830 [ARP91064.1]; CAL14_17885 [ARP91926.1]
GT73 (1): CAL14_07580 [ARP92573.1]
GT104 (1): CAL14_14630 [ARP91370.1]
GT119 (2): CAL14_04210 [ARP89583.1]; CAL14_18235 [ARP91981.1]
GT121 (1): CAL14_01350 [ARP89109.1]
GTnc (3): CAL14_03290 [ARP89434.1]; CAL14_19670 [ARP92227.1]; CAL14_19690 [ARP92231.1]
PL1 (1): CAL14_04645 [ARP92510.1]
CE11 (1): CAL14_04245 [ARP89590.1]
CBM48+GH13 (4): CAL14_09250 [ARP90453.1]; CAL14_09245 [ARP90452.1]; CAL14_15315 [ARP91484.1]; CAL14_09240 [ARP90451.1]
CBM50 (2): CAL14_09350 [ARP92613.1]; CAL14_13810 [ARP91229.1]